# RNA biosynthesis > transcriptional regulation > MYB  transcription factor superfamily > transcription factor (MYB-related)

Organism: Pisum sativum
Source: MapMan bin assignment (PLAZA 5.0)

Genes assigned to this bin (44):
- Psat4g113080
- Psat6g009080
- Psat2g059480
- Psat4g043320
- Psat5g223240
- Psat4g094120
- Psat1g048200
- Psat0s3435g0040
- Psat0s6250g0040
- Psat7g123280
- Psat2g049080
- Psat6g238440
- Psat3g151400
- Psat2g035200
- Psat0s2105g0040
- Psat4g107240
- Psat5g049040
- Psat5g223280
- Psat3g080320
- Psat0ss1279g0200
- Psat0s1033g0080
- Psat0s785g0040
- Psat5g264880
- Psat6g159120
- Psat0s2726g0040
- Psat0s1976g0040
- Psat2g158840
- Psat3g080360
- Psat4g055040
- Psat4g073080
- Psat7g049880
- Psat2g065280
- Psat5g296080
- Psat7g019800
- Psat1g181000
- Psat4g106480
- Psat5g017040
- Psat4g127200
- Psat7g048120
- Psat5g016840
- Psat4g125720
- Psat6g131160
- Psat4g104920
- Psat5g161000

Identifier: 15.5.2.2
Parent bin: RNA biosynthesis > transcriptional regulation > MYB  transcription factor superfamily
